Organism: Solanum tuberosum
Source: MapMan bin assignment (Mercator4 v7, UniTato)

Genes assigned to this bin (1):
- Soltu.DM.04G024230

MapMan bin: RNA biosynthesis > organellar gene expression machinery > plastid-encoded RNA polymerase (PEP) complex > essential co-factor components > component *(PAP8/TAC6)
Identifier: 14.7.1.2.8
Parent bin: RNA biosynthesis > organellar gene expression machinery > plastid-encoded RNA polymerase (PEP) complex > essential co-factor components
